Organism: Carpinus fangiana
Source: MapMan bin assignment (PLAZA 5.0)

Genes assigned to this bin (3):
- Cfa009180
- Cfa021199
- Cfa022239

MapMan bin: Lipid metabolism > fatty acid biosynthesis > citrate shuttle > ATP-dependent citrate lyase heterodimer > alpha chain
Identifier: 5.1.1.2.1
Parent bin: Lipid metabolism > fatty acid biosynthesis > citrate shuttle > ATP-dependent citrate lyase heterodimer
